DUMP biosynthesis in Dialister histaminiformans

Class: Pyrimidine metabolism. Proteins placed by automatic annotation (unreviewed entries).

Sub-pathway: dUMP from dCTP
Step 1 of 1: dCTP deaminase (dUMP-forming) (EC 3.5.4.30). Genes: dcd (SAMN02910343_00385, A0A1G5V5N2)
  dCTP + 2 H2O = dUMP + NH4(+) + diphosphate [RHEA:19205]
